CRISPR-Cas system in Methanolobus zinderi DSM 21339

Genome GCF_013388255.1 (Euryarchaeota); 8 of 46 orthologous groups present.

- Cas3, CRISPR-Cas type I system-associated endonuclease/helicase Cas3 (COG1203): HWN40_RS10795 (WP_176965736.1, 875 aa)
- Cas2, CRISPR/Cas system-associated endoribonuclease Cas2 (COG1343): HWN40_RS10810 (WP_176965739.1, 87 aa)
- Cas4, CRISPR/Cas system-associated exonuclease Cas4, RecB family (COG1468): HWN40_RS00675 (WP_176963953.1, 272 aa), HWN40_RS10800 (WP_176965737.1, 169 aa)
- Cas1, CRISPR-Cas system-associated integrase Cas1 (COG1518): HWN40_RS04610 (WP_176964641.1, 401 aa), HWN40_RS05525 (WP_176964800.1, 404 aa), HWN40_RS06605 (WP_246276008.1, 140 aa), HWN40_RS10805 (WP_176965738.1, 334 aa), HWN40_RS13525 (WP_246276005.1, 41 aa)
- Cas6, CRISPR/Cas system endoribonuclease Cas6, RAMP superfamily (COG1583): HWN40_RS10775 (WP_176965732.1, 241 aa)
- Cas5, CRISPR/Cas system-associated protein Cas5, RAMP superfamily (COG1688): HWN40_RS10790 (WP_176965735.1, 254 aa)
- Csa3, CRISPR-associated protein Csa3, CARF domain (COG3415): HWN40_RS13035 (WP_176966134.1, 345 aa)
- Cas7, CRISPR-Cas system type I effector complex subunit Cas7,  RAMP superfamily (COG3649): HWN40_RS10785 (WP_176965734.1, 284 aa)
Not found in this genome: Csm5 (COG1332), Cmr4 (COG1336), Csm3 (COG1337), Cas10 (COG1353), Cmr1 (COG1367), Csm2 (COG1421), Csx1 (COG1517), Csm4 (COG1567), Cmr6 (COG1604), Cmr3 (COG1769), Cas7 (COG1857), Cas3 (COG2254), Cmr5 (COG3337), Cas9 (COG3513), Csm6 (COG4006), Cas4 (COG4343), Cas6a (COG5551), Cas10d (COG5930), Cas12a (COG5931), Cas3f (COG5932), Cas5f (COG5933), Cas6e (COG5934), Cas6f (COG5935), Cas7f (COG5936), Cas8a4 (COG5937), Cas8b1 (COG5938), Cas8b2 (COG5939), Cas8b3 (COG5940), Cas8c (COG5941), Cas8e (COG5942), Cas8f (COG5943), Cas8g1 (COG5944), Csb1gr7 (COG5945), Csb5gr5 (COG5946), Csc1gr5 (COG5947), Csc2gr7 (COG5948), Cse2gr11 (COG5949), Csx10gr5 (COG5950)
